N-acetylmuramate degradation in Persicitalea jodogahamensis

Class: Amino-sugar metabolism. Proteins placed by automatic annotation (unreviewed entries).

Member: N-acetylmuramic acid 6-phosphate etherase (EC 4.2.1.126). Genes: murQ (GCM10007390_02660, A0A8J3D167)
  N-acetyl-D-muramate 6-phosphate + H2O = N-acetyl-D-glucosamine 6-phosphate + (R)-lactate [RHEA:26410]
